One subsystem of EMBL GEMs Nonomuraea jiangxiensis CGMCC 4 6533, a genome-scale metabolic model of Nonomuraea jiangxiensis CGMCC 4 6533: 133 reactions and 152 genes.
The model file names no subsystems; reactions are grouped by the subsystem or pathway that their identifiers have in BiGG, VMH, KEGG or MetaCyc, so a group may be only a fragment of its pathway.

reaction | equation | compartment | EC | gene rule | PMID
S-Propane-1,2-diol facilitated transport | (S)-Propane-1,2-diol [extracellular space] <-> (S)-Propane-1,2-diol [cytosol] | several | - | WP_090930473.1 or WP_090937638.1 | -
Lacaldehyde reductase (S-propane-1,2-diol forming) | H+ + L-Lactaldehyde + NADH <-> (S)-Propane-1,2-diol + NAD+ | cytosol | 1.1.1.77 | WP_090944133.1 or WP_090947326.1 | -
2-dehydro-D-gluconate reductase (NADH) | H+ + NADH + 2-Dehydro-D-gluconate -> D-Gluconate + NAD+ | cytosol | - | WP_090941428.1 | -
5-dehydro-D-gluconate reductase | 5-Dehydro-D-gluconate + H+ + NADPH <-> D-Gluconate + NADP+ | cytosol | 1.1.1.69 | WP_090931197.1 or WP_090935594.1 | -
2-dehydro-D-gluconate reductase (NADPH) | H+ + NADPH + 2-Dehydro-D-gluconate -> D-Gluconate + NADP+ | cytosol | 1.1.1.215 | WP_090941428.1 | -
2hh24dd hydratase | H2O + 2-Hydroxyhepta-2-4-dienedioate -> 2,4-Dihydroxyhept-2-enedioate | cytosol | - | WP_090933360.1 or WP_090945816.1 | -
2,4-dihydroxyhept-2-ene-1,7-dioic acid aldolase | 2,4-Dihydroxyhept-2-enedioate -> Pyruvate + Succinic semialdehyde | cytosol | 4.1.2.52 | WP_090945815.1 or (WP_090945815.1 and WP_090947070.1) | -
2-dehydro-3-deoxy-6-phosphogalactonate aldolase | 2-Dehydro-3-deoxy-D-galactonate 6-phosphate <-> Glyceraldehyde 3-phosphate + Pyruvate | cytosol | 4.1.2.55 | - | -
Tagatose-bisphosphate aldolase | D-Tagatose 1,6-biphosphate <-> Dihydroxyacetone phosphate + Glyceraldehyde 3-phosphate | cytosol | 4.1.2.40 | - | -
Rhamnulose-1-phosphate aldolase | L-Rhamnulose 1-phosphate <-> Dihydroxyacetone phosphate + L-Lactaldehyde | cytosol | 4.1.2.19 | - | -
Lactaldehyde dehydrogenase | H2O + L-Lactaldehyde + NAD+ -> 2 H+ + L-Lactate + NADH | cytosol | 1.2.1.22 | WP_090929521.1 or WP_090931621.1 or WP_090936070.1 or WP_090944750.1 or WP_090945001.1 | -
3-hydroxycinnamate hydroxylase | 3-hydroxycinnamic acid + H+ + NADH + O2 -> 2,3-dihydroxicinnamic acid + H2O + NAD+ | cytosol | 1.14.13.127 | WP_090930991.1 | -
2,3-dihydroxycinnamate 1,2-dioxygenase | 2,3-dihydroxicinnamic acid + O2 -> H+ + 2-hydroxy-6-ketononatrienedioate | cytosol | 1.13.11.16 | - | -
2-hydroxy-6-ketononotrienedioate hydrolase | H2O + 2-hydroxy-6-ketononatrienedioate -> Fumarate + H+ + 2-Oxopent-4-enoate | cytosol | 3.7.1.14 | WP_090931731.1 | -
2-oxopent-4-enoate hydratase | H2O + 2-Oxopent-4-enoate -> 4-Hydroxy-2-oxopentanoate | cytosol | 4.2.1.80 | WP_090945816.1 or WP_090946707.1 | -
4-hydroxy-2-oxopentanoate aldolase | 4-Hydroxy-2-oxopentanoate -> Acetaldehyde + Pyruvate | cytosol | 4.1.3.39 | - | -
Aldehyde dehydrogenase (acetaldehyde, NAD) | Acetaldehyde + H2O + NAD+ -> Acetate + 2 H+ + NADH | cytosol | 1.2.1.5 | WP_090929521.1 or WP_090929651.1 or WP_090931621.1 or WP_090938486.1 or WP_090944750.1 | -
Aldehyde dehydrogenase (acetaldehyde, NADP) | Acetaldehyde + H2O + NADP+ -> Acetate + 2 H+ + NADPH | cytosol | 1.2.1.5 | WP_090929521.1 | -
3-(3-hydroxy-phenyl)propionate hydroxylase | 3-(3-hydroxy-phenyl)propionate + H+ + NADH + O2 -> 3-(2,3-Dihydroxyphenyl)propanoate + H2O + NAD+ | cytosol | 1.14.13.127 | WP_090930991.1 | -
2,3-dihydroxypheylpropionate 1,2-dioxygenase | 3-(2,3-Dihydroxyphenyl)propanoate + O2 -> H+ + 2-Hydroxy-6-oxonona-2,4-diene-1,9-dioate | cytosol | 1.13.11.16 | - | -
2-hydroxy-6-ketonona-2,4-dienedioic acid hydrolase | H2O + 2-Hydroxy-6-oxonona-2,4-diene-1,9-dioate -> H+ + 2-Oxopent-4-enoate + Succinate | cytosol | 3.7.1.14 | WP_090931731.1 | -
3-oxoacid CoA-transferase (Succinyl-CoA: 3-methylbutanoate) | Succinyl-CoA + 3-Methylbutanoic acid <-> Succinate + Isovaleryl-CoA | cytosol | - | WP_090931765.1 | -
4-methyl-2-oxopentaoate dehydrogenase (ferredoxin) | 4-Methyl-2-oxopentanoate + CoA + Ferredoxin (oxidized form 4:2) <-> CO2 + H+ + Isovaleryl-CoA + Ferredoxin (reduced form 4:2) | cytosol | - | - | -
3-methyl-2-oxopentanoate dehydrogenase (ferredoxin) | (S)-3-Methyl-2-oxopentanoate + CoA + Ferredoxin (oxidized form 4:2) <-> CO2 + H+ + 2-Methylbutanoyl-CoA + Ferredoxin (reduced form 4:2) | cytosol | - | - | -
Arbutin 6-phosphate glucohydrolase | Arbutin 6-phosphate + H2O -> D-Glucose 6-phosphate + Hydroquinone | cytosol | 3.2.1.86 | WP_090932947.1 | -
Phosphoglucomutase | D-Glucose 1-phosphate <-> D-Glucose 6-phosphate | cytosol | 5.4.2.5 | WP_090929923.1 or WP_090931314.1 or WP_090945455.1 | -
Alpha,alpha-trehalose-phosphate synthase (UDP-forming) | D-Glucose 6-phosphate + UDPglucose -> H+ + Alpha,alpha'-Trehalose 6-phosphate + UDP | cytosol | 2.4.1.15 | WP_090929295.1 | -
Trehalose-phosphatase | H2O + Alpha,alpha'-Trehalose 6-phosphate -> Phosphate + Trehalose | cytosol | 3.1.3.12 | WP_090936141.1 or (WP_090939098.1 and WP_090947285.1) | -
Maltose trehalose isomerase | Trehalose <-> Maltose | cytosol | 5.4.99.16 | WP_090940260.1 or WP_090945096.1 | -
N-acetylmuramate 6-phosphate hydrolase | N-acetylmuramate 6-phosphate + H2O -> N-Acetyl-D-glucosamine 6-phosphate + D-Lactate | cytosol | 4.2.1.126 | WP_090936814.1 | -
N-acetylglucosamine-6-phosphate deacetylase | N-Acetyl-D-glucosamine 6-phosphate + H2O -> Acetate + D-Glucosamine 6-phosphate | cytosol | 3.5.1.25 | WP_090930402.1 | -
Glucosamine-6-phosphate deaminase | D-Glucosamine 6-phosphate + H2O -> D-Fructose 6-phosphate + Ammonium | cytosol | 3.5.99.6 | WP_090930517.1 or WP_090939677.1 | -
D-fructose 6-phosphate phosphatase | D-Fructose 6-phosphate + H2O -> D-Fructose + Phosphate | cytosol | - | WP_090931687.1 | -
Hexokinase (D-fructose:ATP) | ATP + D-Fructose -> ADP + D-Fructose 6-phosphate + H+ | cytosol | 2.7.1.4 | WP_090929005.1 or WP_090936090.1 or WP_090941230.1 or WP_090944714.1 | -
Mannose-6-phosphate isomerase | D-Mannose 6-phosphate <-> D-Fructose 6-phosphate | cytosol | 5.3.1.8 | WP_090929866.1 or WP_090931247.1 or WP_090935414.1 or WP_090939734.1 | -
Xylose isomerase | D-Glucose <-> D-Fructose | cytosol | 5.3.1.5 | WP_090943157.1 or WP_090943291.1 | -
N-acetylmannosamine 6-phosphate epimerase | N-Acetyl-D-mannosamine 6-phosphate <-> N-Acetyl-D-glucosamine 6-phosphate | cytosol | 5.1.3.9 | WP_090944682.1 | -
N-Acetylneuraminate lyase | N-Acetylneuraminate -> N-Acetyl-D-mannosamine + Pyruvate | cytosol | 4.1.3.3 | WP_090947215.1 | -
Adenosine hydrolase | Adenosine + H2O -> Adenine + D-Ribose | cytosol | 3.2.2.8 | WP_090938563.1 | -
Ribokinase | ATP + D-Ribose -> ADP + H+ + Alpha-D-Ribose 5-phosphate | cytosol | 2.7.1.15 | WP_090938864.1 or WP_090941230.1 or WP_090941939.1 or WP_090946051.1 or WP_090946329.1 | -
Ribose 5-phosphate phosphatase | H2O + Alpha-D-Ribose 5-phosphate -> Phosphate + D-Ribose | cytosol | - | WP_090931687.1 | -
Alcohol dehydrogenase (methanol) | Methanol + NAD+ <-> Formaldehyde + H+ + NADH | cytosol | 1.1.1.244 | WP_090934285.1 | -
Alcohol dehydrogenase (glycerol) | D-Glyceraldehyde + H+ + NADH <-> Glycerol + NAD+ | cytosol | 1.1.1.72 | WP_090934285.1 or WP_090945001.1 or WP_090946778.1 | -
Glycerol kinase | ATP + Glycerol -> ADP + Glycerol 3-phosphate + H+ | cytosol | 2.7.1.30 | WP_090930017.1 or WP_090935621.1 | -
Glycerol-3-phosphatase | Glycerol 3-phosphate + H2O -> Glycerol + Phosphate | cytosol | 3.1.3.21 | WP_090931687.1 | -
Alcohol dehydrogenase (butanol) | NAD+ + Butanol <-> Butanal + H+ + NADH | cytosol | 1.1.1, 1.1.1.- | WP_090934285.1 | -
Aldehyde dehydrogenase (butanal, NAD) | Butanal + H2O + NAD+ -> Butyrate (n-C4:0) + 2 H+ + NADH | cytosol | - | WP_090931621.1 or WP_090944750.1 | -
Aldehyde dehydrogenase (phenylacetaldehyde, NAD) | H2O + NAD+ + Phenylacetaldehyde <-> 2 H+ + NADH + Phenylacetic acid | cytosol | 1.2.1.5 | WP_090929521.1 or WP_090935760.1 or WP_090945824.1 | -
Phenylacetate-CoA ligase | ATP + CoA + Phenylacetic acid -> AMP + Phenylacetyl-CoA + Diphosphate | cytosol | 6.2.1.30 | WP_090929290.1 | -
Ring 1,2-phenylacetyl-CoA epoxidase (NADPH) | H+ + NADPH + O2 + Phenylacetyl-CoA -> H2O + NADP+ + Ring 1,2-epoxyphenylacetyl-CoA | cytosol | - | - | -
Ring 1,2-epoxyphenylacetyl-CoA isomerase (oxepin-CoA forming) | Ring 1,2-epoxyphenylacetyl-CoA <-> 2-oxepin-2(3H)-ylideneacetyl-CoA | cytosol | - | WP_090932249.1 | -
Oxepin-CoA hydrolase/ 3-oxo-5,6-dehydrosuberyl-CoA semialdehyde dehydrogenase (NADP+) | 2-oxepin-2(3H)-ylideneacetyl-CoA + 2 H2O + NADP+ -> 3-oxo-5,6-dehydrosuberyl-CoA + 2 H+ + NADPH | cytosol | - | WP_090931035.1 | -
3-oxo-5,6-dehydrosuberyl-CoA thiolase | 3-oxo-5,6-dehydrosuberyl-CoA + CoA -> 2,3-dehydroadipyl-CoA + Acetyl-CoA | cytosol | 2.3.1.223 | WP_090932249.1 and WP_090939347.1 | -
2,3-dehydroadipyl-CoA hydratase | 2,3-dehydroadipyl-CoA + H2O <-> (3S)-3-Hydroxyadipyl-CoA | cytosol | 4.2.1.17 | WP_090929479.1 or WP_090932119.1 or WP_090946875.1 | -
3-hydroxyadipyl-CoA dehydrogenase (NAD+) | (3S)-3-Hydroxyadipyl-CoA + NAD+ <-> H+ + NADH + 3-Oxoadipyl-CoA | cytosol | 1.1.1.35 | - | -
Aldehyde dehydrogenase (propanal, NADP) | H2O + NADP+ + Propanal -> 2 H+ + NADPH + Propionate (n-C3:0) | cytosol | - | WP_090929521.1 | -
Acetate-CoA ligase (ADP-forming) | ATP + CoA + Propionate (n-C3:0) -> ADP + Phosphate + Propanoyl-CoA | cytosol | 6.2.1.13 | WP_090930100.1 | -
Phosphate acetyltransferase | Phosphate + Propanoyl-CoA -> CoA + Propanoyl phosphate | cytosol | 2.3.1.8 | - | -
Propionate kinase | ADP + Propanoyl phosphate <-> ATP + Propionate (n-C3:0) | cytosol | 2.7.2.15 | WP_090931350.1 or WP_090936141.1 | -
Allantoate amidohydrolase | Allantoate + 2 H+ + 2 H2O -> CO2 + 2 Ammonium + (-)-Ureidoglycolate | cytosol | 3.5.3.9 | WP_090934780.1 | -
L-arabinose isomerase | L-Arabinose <-> L-Ribulose | cytosol | 5.3.1.4 | WP_090946477.1 | -
L-ribulokinase (L-ribulose) | ATP + L-Ribulose -> ADP + H+ + L-Ribulose 5-phosphate | cytosol | 2.7.1.16 | WP_090946479.1 | -
L-ribulose-phosphate 4-epimerase | L-Ribulose 5-phosphate <-> D-Xylulose 5-phosphate | cytosol | 5.1.3.4 | WP_090946478.1 | -
Arginine deiminase | L-Arginine + H2O -> L-Citrulline + Ammonium | cytosol | 3.5.3.6 | WP_090928033.1 or WP_090930624.1 or WP_090943451.1 | -
6-phospho-beta-glucosidase | H2O + 6pgg c -> D-Glucose 6-phosphate + D-Glucose | cytosol | - | WP_090932947.1 | -
3,5-cyclic-nucleotide phosphodiesterase | H2O + Cyclic diguanosine monophosphate -> H+ + 5-Phosphoguanylyl(3->5)guanosine | cytosol | - | WP_090928113.1 or WP_090928937.1 or WP_090938980.1 or WP_090938989.1 or WP_090940478.1 or WP_090944860.1 | -
Cytidine hydrolase | Cytidine + H2O -> Cytosine + D-Ribose | cytosol | 3.2.2.8 | WP_090938563.1 or WP_090946056.1 | -
2-dehydro-3-deoxygluconokinase | 2-Dehydro-3-deoxy-D-gluconate + ATP -> 2-Dehydro-3-deoxy-D-gluconate 6-phosphate + ADP + H+ | cytosol | 2.7.1.45 | WP_090938596.1 | -
Deoxyribokinase | ATP + Deoxyribose -> 2-Deoxy-D-ribose 5-phosphate + ADP + H+ | cytosol | 2.7.1.15 | WP_090938864.1 or WP_090941230.1 or WP_090946329.1 | -
Deoxyribose-phosphate aldolase | 2-Deoxy-D-ribose 5-phosphate -> Acetaldehyde + Glyceraldehyde 3-phosphate | cytosol | 4.1.2.4 | WP_090931622.1 or WP_090947040.1 | -
D(-)-tartrate dehydratase | D-tartrate -> H2O + Oxaloacetate | cytosol | 4.2.1.81 | WP_090932397.1 | -
Fatty acid oxidation (Butanoyl-CoA ) | Butanoyl-CoA + FAD + H2O + NAD+ -> Acetoacetyl-CoA + FADH2 + H+ + NADH | cytosol | - | - | -
Fructose-1-phosphate kinase | ATP + D-Fructose 1-phosphate -> ADP + D-Fructose 1,6-bisphosphate + H+ | cytosol | 2.7.1.56 | WP_090930403.1 or WP_090931306.1 | -
L-galactonate oxidoreductase | L-Galactonate + NAD+ -> H+ + NADH + D-Tagaturonate | cytosol | 1.1.1. | WP_090931309.1 or WP_090935404.1 | -
Glucuronate isomerase (D-galacturonate) | D-Galacturonate <-> D-Tagaturonate | cytosol | 5.3.1.12 | - | -
Galactonate dehydratase | D-Galactonate -> 2-Dehydro-3-deoxy-D-galactonate + H2O | cytosol | 4.2.1.6 | WP_090937109.1 | -
2-dehydro-3-deoxygalactonokinase | 2-Dehydro-3-deoxy-D-galactonate + ATP -> 2-Dehydro-3-deoxy-D-galactonate 6-phosphate + ADP + H+ | cytosol | 2.7.1.58 | - | -
A-galactosidase (melibiose) | H2O + Melibiose -> D-Galactose + D-Glucose | cytosol | 3.2.1.22 | WP_090930286.1 or WP_090939178.1 or WP_090940931.1 or WP_090946348.1 | -
Galactokinase | ATP + D-Galactose <-> ADP + Alpha-D-Galactose 1-phosphate + H+ | cytosol | 2.7.1.6 | WP_090928168.1 | -
Glucarate dehydratase | D-Glucarate -> 5-Dehydro-4-deoxy-D-glucarate + H2O | cytosol | 4.2.1.40 | WP_090927758.1 or WP_090936933.1 | -
5-dehydro-4-deoxyglucarate aldolase | 5-Dehydro-4-deoxy-D-glucarate -> 2-Hydroxy-3-oxopropanoate + Pyruvate | cytosol | 4.1.2.20 | WP_090947070.1 | -
Hydroxypyruvate isomerase | Hydroxypyruvate <-> 2-Hydroxy-3-oxopropanoate | cytosol | 5.3.1.22 | WP_090928088.1 or WP_090945133.1 | -
Tartronate semialdehyde reductase | 2-Hydroxy-3-oxopropanoate + H+ + NADH <-> (R)-Glycerate + NAD+ | cytosol | 1.1.1.60 | WP_090928090.1 or WP_090941867.1 or WP_090945113.1 | -
Galactitol-1-phosphate dehydrogenase | Galactitol 1-phosphate + NAD+ <-> H+ + NADH + D-Tagatose 6-phosphate | cytosol | 1.1.1.251, 1.1.1. | WP_090929779.1 | -
Phosphofructokinase | ATP + D-Tagatose 6-phosphate -> ADP + H+ + D-Tagatose 1,6-biphosphate | cytosol | 2.7.1.56 | WP_090930403.1 | -
Hydroxypyruvate reductase (NADH) | H+ + Hydroxypyruvate + NADH -> (R)-Glycerate + NAD+ | cytosol | 1.1.1.81 | WP_090941428.1 or WP_090942728.1 | -
Hydroxypyruvate reductase (NADPH) | H+ + Hydroxypyruvate + NADPH -> (R)-Glycerate + NADP+ | cytosol | 1.1.1.81 | WP_090941428.1 | -
L-idonate 5-dehydrogenase | 5-Dehydro-D-gluconate + H+ + NADH <-> L-Idonate + NAD+ | cytosol | 1.1.1.366 | WP_090944573.1 | -
L-indonate 5-dehydrogenase (NADP) | 5-Dehydro-D-gluconate + H+ + NADPH -> L-Idonate + NADP+ | cytosol | 1.1.1.264 | WP_090944573.1 | -
Ketoinositol reductase | Myo-Inositol + NADP+ <-> H+ + NADPH + 2-Inosose | cytosol | - | WP_090928384.1 or WP_090944992.1 | -
B-galactosidase | H2O + Lactose -> D-Galactose + D-Glucose | cytosol | 3.2.1.23 | WP_090931338.1 or WP_090945438.1 or WP_090945474.1 | -
B-galactosidase | H2O + Lactose -> D-Galactose + D-Glucose | periplasm | 3.2.1.23 | WP_090941254.1 | -
Malate decarboxylating oxidoreductase (decarboxylating) | D-Malate + NAD+ -> CO2 + NADH + Pyruvate | cytosol | 1.1.1.83 | WP_090941948.1 | -
Maltodextrin glucosidase (maltoheptaose) | H2O + Maltoheptaose -> D-Glucose + Maltohexaose | cytosol | 3.2.1.20 | WP_090930286.1 | -
Maltodextrin glucosidase (maltohexaose) | H2O + Maltohexaose -> D-Glucose + Maltopentaose | cytosol | 3.2.1.20 | WP_090930286.1 | -
Maltodextrin glucosidase (maltopentaose) | H2O + Maltopentaose -> D-Glucose + Maltotetraose | cytosol | 3.2.1.74 | WP_090930286.1 | -
Maltodextrin glucosidase (maltotetraose) | H2O + Maltotetraose -> D-Glucose + Maltotriose | cytosol | - | WP_090930286.1 | -
Maltodextrin glucosidase (maltotriose) | H2O + Maltotriose -> D-Glucose + Maltose | cytosol | 3.2.1.20 | WP_090930286.1 | -
Maltooligosyltrehalose synthase (maltotetraose) | Maltotetraose -> Maltosyltrehalose | cytosol | - | - | -
Maltooligosyltrehalose trehalohydrolase (maltosyltrehalose) | H2O + Maltosyltrehalose -> Maltose + Trehalose | cytosol | - | WP_090935441.1 | -
Maltooligosyltrehalose synthase (maltopentaose) | Maltopentaose -> Maltotriosyltrehalose | cytosol | - | - | -
Maltooligosyltrehalose trehalohydrolase (maltotriosyltrehalose) | H2O + Maltotriosyltrehalose -> Maltotriose + Trehalose | cytosol | - | WP_090935441.1 | -
Maltooligosyltrehalose synthase (maltohexaose) | Maltohexaose -> Maltotetraosyltrehalose | cytosol | - | - | -
Maltooligosyltrehalose trehalohydrolase (maltotetraosyltrehalose) | H2O + Maltotetraosyltrehalose -> Maltotetraose + Trehalose | cytosol | - | WP_090935441.1 | -
Methylmalonyl-CoA mutase | Succinyl-CoA -> (S)-Methylmalonyl-CoA | cytosol | - | WP_090935390.1 | -
Methylmalonyl-CoA decarboxylase | H+ + (S)-Methylmalonyl-CoA -> CO2 + Propanoyl-CoA | cytosol | 4.1.1.9 | - | -
Methylmalonyl-CoA epimerase | (R)-Methylmalonyl-CoA <-> (S)-Methylmalonyl-CoA | cytosol | 5.1.99.1 | WP_090936047.1 or WP_090941434.1 | -
Methylmalonyl-CoA mutase | Succinyl-CoA -> (R)-Methylmalonyl-CoA | cytosol | 5.4.99.2 | WP_090935390.1 or (WP_090936873.1 and WP_090936876.1) | -
Maltooligosyltrehalose synthase (maltoheptaose) | Maltoheptaose -> Maltopentaosyltrehalose | cytosol | - | - | -
Maltooligosyltrehalose trehalohydrolase (maltopentaosyltrehalose) | H2O + Maltopentaosyltrehalose -> Maltopentaose + Trehalose | cytosol | - | WP_090935441.1 | -
Phosphoglycolate phosphatase | 2-Phosphoglycolate + H2O -> Glycolate + Phosphate | cytosol | 3.1.3.18 | WP_090928974.1 or WP_090931314.1 or WP_090931963.1 or WP_090946919.1 | -
Glycolate oxidase | Glycolate + Ubiquinone-8 -> Glyoxylate + Ubiquinol-8 | cytosol | - | WP_090929711.1 or (WP_090928646.1 and WP_090929018.1 and WP_090929020.1) | -
Glycolate oxidase | Glycolate + Menaquinone 8 -> Glyoxylate + Menaquinol 8 | cytosol | - | WP_090929711.1 or (WP_090928646.1 and WP_090929018.1 and WP_090929020.1) | -
Glycolate oxidase | 2-Demethylmenaquinone 8 + Glycolate -> 2-Demethylmenaquinol 8 + Glyoxylate | cytosol | - | WP_090929711.1 or (WP_090928646.1 and WP_090929018.1 and WP_090929020.1) | -
Phosphomannomutase | D-Mannose 1-phosphate <-> D-Mannose 6-phosphate | cytosol | 5.4.2.8 | WP_090930136.1 or WP_090930292.1 or WP_090930430.1 or WP_090931247.1 | -
Mannose 6-phosphate phosphatase | H2O + D-Mannose 6-phosphate -> D-Mannose + Phosphate | cytosol | - | WP_090931687.1 or WP_090943041.1 | -
Hexokinase (D-mannose:ATP) | ATP + D-Mannose -> ADP + H+ + D-Mannose 6-phosphate | cytosol | 2.7.1.7 | - | -
L-rhamnose isomerase | L-Rhamnose <-> L-Rhamnulose | cytosol | 5.3.1.14 | WP_090945440.1 | -
Rhamnulokinase | ATP + L-Rhamnulose -> ADP + H+ + L-Rhamnulose 1-phosphate | cytosol | 2.7.1.5 | WP_090945437.1 | -
Sucrose hydrolyzing enzyme | H2O + Sucrose -> D-Fructose + D-Glucose | cytosol | 3.2.1.48 | - | -
Taurine dioxygenase | 2-Oxoglutarate + O2 + Taurine -> Aminoacetaldehyde + CO2 + H+ + Sulfite + Succinate | cytosol | 1.14.11.17 | WP_090933720.1 | -
UDPglucose 4-epimerase | UDPglucose <-> UDPgalactose | cytosol | 5.1.3.2 | WP_090930326.1 or WP_090930355.1 or WP_090931920.1 or WP_090933820.1 or WP_090934460.1 or WP_090937411.1 or WP_090942435.1 or WP_090942640.1 or WP_090944857.1 or WP_090945214.1 | -
Uridine hydrolase | H2O + Uridine -> D-Ribose + Uracil | cytosol | 3.2.2.3 | WP_090938563.1 or WP_090946056.1 | -
Xylose isomerase | D-Xylose <-> D-Xylulose | cytosol | 5.3.1.5 | WP_090943157.1 or WP_090943291.1 | -
Xylulokinase | ATP + D-Xylulose -> ADP + H+ + D-Xylulose 5-phosphate | cytosol | 2.7.1.17 | WP_090933262.1 or WP_090943288.1 | -
L-xylulokinase | ATP + L-Xylulose -> ADP + H+ + L-Xylulose 5-phosphate | cytosol | 2.7.1.53 | WP_090938516.1 | -
L-xylulose 5-phosphate 3-epimerase | L-Xylulose 5-phosphate -> L-Ribulose 5-phosphate | cytosol | 5.1.3.22 | WP_090930844.1 | -
Formyl-CoA Transferase | Formyl-CoA + Oxalate <-> Formate + Oxalyl-CoA | cytosol | 2.8.3.16 | WP_090928068.1 | -
Oxalyl-CoA decarboxylase | H+ + Oxalyl-CoA -> CO2 + Formyl-CoA | cytosol | 4.1.1.8 | WP_090942061.1 | -
Gamma-glutamyl-gamma aminobutyric acid dehydrogenase | Gamma-glutamyl-gamma-butyraldehyde + H2O + NADP+ <-> Gamma-glutamyl-gamma aminobutyric acid + 2 H+ + NADPH | cytosol | 1.2.1.- | WP_090929521.1 | -
Gamma-glutamyl-gamma-aminobutyric acid hydrolase | Gamma-glutamyl-gamma aminobutyric acid + H2O -> 4-Aminobutanoate + L-Glutamate | cytosol | 3.5.1.94 | - | -
Gamma glutamyl putrescine synthase | ATP + L-Glutamate + Putrescine -> ADP + Gamma-glutamyl-putrescine + H+ + Phosphate | cytosol | 6.3.1.11 | - | -
Gamma glutamyl putrescine oxidase | Gamma-glutamyl-putrescine + H2O + O2 -> Gamma-glutamyl-gamma-butyraldehyde + Hydrogen peroxide + Ammonium | cytosol | - | WP_090929786.1 or WP_090946562.1 | -

Subsystem: Alternate Carbon Metabolism